Nitrogen metabolism in Dietzia maris DSM 43672
Subsystem of EMBL GEMs Dietzia maris DSM 43672, a genome-scale metabolic model of Dietzia maris DSM 43672. It holds 8 reactions and 8 genes.
The model file names no subsystems; reactions are grouped by the subsystem or pathway that their identifiers have in BiGG, VMH, KEGG or MetaCyc, so a group may be only a fragment of its pathway.

reaction | equation | compartment | EC | gene rule | PMID
Allantoinase | Allantoin + H2O -> Allantoate + H+ | cytosol | 3.5.2.5 | WP_063935211.1 or WP_063935630.1 | -
Cyanate aminohydrolase | Cyanate + 3 H+ + Bicarbonate -> 2 CO2 + Ammonium | cytosol | 4.2.1.104 | WP_061917477.1 | -
Carboxylic acid dissociation | CO2 + H2O <-> Carbonic acid | cytosol | - | WP_061916542.1 | -
Nitric oxide dioxygenase | NADH + 2 Nitric oxide + 2 O2 -> H+ + NAD+ + 2 Nitrate | cytosol | 1.14.12.17 | WP_063935198.1 | -
Nitric oxide dioxygenase | NADPH + 2 Nitric oxide + 2 O2 -> H+ + NADP+ + 2 Nitrate | cytosol | 1.14.12.17 | WP_063935198.1 | -
Nitrite reductase (NADH) | 4 H+ + 3 NADH + Nitrite -> H2O + 3 NAD+ + Ammonium hydroxide | cytosol | - | WP_061229319.1 and WP_063935095.1 and WP_082767763.1 | -
Nitrite reductase (NADPH) | 4 H+ + 3 NADPH + Nitrite -> H2O + 3 NADP+ + Ammonium hydroxide | cytosol | 1.7.1.4 | WP_061229319.1 and WP_063935095.1 and WP_082767763.1 | -
Ureidoglycolate hydrolase | 2 H+ + H2O + (-)-Ureidoglycolate -> CO2 + Glyoxylate + 2 Ammonium | cytosol | 3.5.3.19 | - | -